# Multi-process regulation > SnRK1-kinase regulatory system > SnRK1 protein kinase complex > regulatory subunit gamma

Organism: Lolium perenne
Source: MapMan bin assignment (PLAZA 5.0)

Genes assigned to this bin (3):
- V3.Lp_chr3_0G13614
- V3.Lp_chr3_0G22694
- V3.Lp_chr2_0G14560

Identifier: 27.3.1.3
Parent bin: Multi-process regulation > SnRK1-kinase regulatory system > SnRK1 protein kinase complex
